# Cell wall organisation > lignin

Organism: Saccharum spontaneum
Source: MapMan bin assignment (PLAZA 5.0)

Cell wall organisation > lignin > monolignol biosynthesis (94):
Sspon.01G0005810-1A Sspon.01G0008540-1A Sspon.01G0008540-2B Sspon.01G0008540-3C Sspon.01G0008540-4D Sspon.01G0020880-2C Sspon.01G0020880-3D Sspon.01G0020890-1A Sspon.01G0020890-2B Sspon.01G0020890-3C Sspon.01G0020890-4D Sspon.01G0021250-1A Sspon.01G0021250-1P Sspon.01G0021250-2C Sspon.01G0021250-2P Sspon.01G0037700-1B Sspon.02G0012120-1A Sspon.02G0012120-2C Sspon.02G0012120-3D Sspon.02G0035990-1B Sspon.02G0035990-2C Sspon.02G0035990-3D Sspon.02G0039630-1B Sspon.02G0039630-1P Sspon.02G0039630-2C
Sspon.02G0039630-3D Sspon.03G0004210-1A Sspon.03G0004210-1P Sspon.03G0004210-2B Sspon.03G0004210-2P Sspon.03G0004210-3P Sspon.03G0004210-4D Sspon.03G0004210-4P Sspon.03G0017430-1A Sspon.03G0017430-3C Sspon.04G0000970-2C Sspon.04G0000980-1A Sspon.04G0000980-1P Sspon.04G0000980-2C Sspon.04G0000980-2P Sspon.04G0001730-1A Sspon.04G0001730-2C Sspon.04G0001730-3D Sspon.04G0007470-1A Sspon.04G0008450-1A Sspon.04G0008450-2B Sspon.04G0008450-3D Sspon.04G0016410-1A Sspon.04G0016410-2B Sspon.04G0016410-3C
Sspon.04G0016880-1A Sspon.04G0016880-2C Sspon.04G0016880-3D Sspon.04G0024200-1B Sspon.04G0024200-1P Sspon.04G0024200-2C Sspon.05G0001910-1A Sspon.05G0001910-1T Sspon.05G0001910-2B Sspon.05G0001910-3D Sspon.05G0016840-1T Sspon.05G0016840-2C Sspon.05G0016840-2T Sspon.05G0016840-3D Sspon.05G0032230-1C Sspon.05G0032230-2D Sspon.06G0000920-1A Sspon.06G0000920-2B Sspon.06G0000920-3C Sspon.06G0000920-4D Sspon.06G0000930-1A Sspon.06G0001170-1A Sspon.06G0001170-1P Sspon.06G0001170-2B Sspon.06G0001170-3C
Sspon.06G0005620-1A Sspon.06G0005620-2B Sspon.06G0005620-3C Sspon.06G0005620-4D Sspon.06G0007840-1A Sspon.06G0007840-2C Sspon.06G0007840-3D Sspon.06G0010980-2B Sspon.06G0010980-3C Sspon.06G0010980-4D Sspon.06G0019370-3D Sspon.06G0019410-1B Sspon.06G0021200-1B Sspon.08G0012790-2B Sspon.08G0012790-3C Sspon.08G0012790-4D Sspon.08G0013970-1A Sspon.08G0013970-2B Sspon.08G0022820-2C

Cell wall organisation > lignin > monolignol conjugation and polymerization (24):
Sspon.01G0006370-1A, Sspon.01G0006370-2C, Sspon.01G0006370-3D, Sspon.03G0002880-1A, Sspon.03G0002880-1P, Sspon.03G0002880-2B, Sspon.03G0002920-1A, Sspon.03G0002930-2D, Sspon.03G0013610-1A, Sspon.03G0013610-2B, Sspon.03G0029550-1B, Sspon.03G0043040-1C, Sspon.03G0043040-2D, Sspon.03G0046580-1D, Sspon.05G0011490-1A, Sspon.05G0011490-2B, Sspon.07G0006400-1A, Sspon.07G0006400-2B, Sspon.07G0006400-3C, Sspon.07G0013840-1A, Sspon.07G0013840-2B, Sspon.07G0013840-3C, Sspon.07G0020280-1A, Sspon.07G0020280-2B

Cell wall organisation > lignin > monolignol glycosylation and deglycosylation (13):
Sspon.05G0007160-2B Sspon.05G0007170-4D Sspon.05G0007140-1A Sspon.05G0007150-1A Sspon.05G0007140-2B Sspon.05G0007140-3C Sspon.05G0007160-3C Sspon.05G0007170-1A Sspon.05G0032100-1C Sspon.05G0007170-1P Sspon.05G0007130-1A Sspon.05G0007150-2D Sspon.05G0007130-2B

Identifier: 21.6
Parent bin: Cell wall organisation
Child terms with annotated genes: Cell wall organisation > lignin > monolignol biosynthesis (94); Cell wall organisation > lignin > monolignol conjugation and polymerization (24); Cell wall organisation > lignin > monolignol glycosylation and deglycosylation (13)
